A KEGG organism pathway
Organism: Molothrus ater (brown-headed cowbird) (Eukaryotes > Animals > Birds > Passeriformes)
Genes are placed on KEGG's reference pathway by orthology. The organism may not use every step.
Only part of this genome's gene assignments is listed here.

Genes
- TBP (118684877): transcription initiation factor TFIID TATA-box-binding protein [K03120]
- TBPL1 (118685058): transcription initiation factor TFIID TATA-box-binding protein [K03120]
- TBPL2 (118687565): transcription initiation factor TFIID TATA-box-binding protein [K03120]
- GTF2A2 (118690944): transcription initiation factor TFIIA small subunit [K03123]
- GTF2B (118689288): transcription initiation factor TFIIB [K03124]
- TAF12 (118695622): transcription initiation factor TFIID subunit 12 [K03126]
- TAF13 (118688453): transcription initiation factor TFIID subunit 13 [K03127]
- TAF2 (118696614): transcription initiation factor TFIID subunit 2 [K03128]
- TAF4B (118684384): transcription initiation factor TFIID subunit 4 [K03129]
- 118691407: transcription initiation factor TFIID subunit 4 [K03129]
- TAF4 (118694642): transcription initiation factor TFIID subunit 4 [K03129]
- TAF5L (118684998): transcription initiation factor TFIID subunit 5 [K03130]
- TAF5 (118688191): transcription initiation factor TFIID subunit 5 [K03130]
- TAF11 (118696263): transcription initiation factor TFIID subunit 11 [K03135]
- GTF2E1 (118690692): transcription initiation factor TFIIE subunit alpha [K03136]
- GTF2E2 (118686336): transcription initiation factor TFIIE subunit beta [K03137]
- GTF2F2 (118688536): transcription initiation factor TFIIF subunit beta [K03139; EC 5.6.2.-]
- GTF2H1 (118687267): transcription initiation factor TFIIH subunit 1 [K03141]
- GTF2H2 (118699453): transcription initiation factor TFIIH subunit 2 [K03142]
- ERCC3 (118688844): DNA excision repair protein ERCC-3 [K10843; EC 5.6.2.4]
- GTF2H5 (118684984): TFIIH basal transcription factor complex TTD-A subunit [K10845]
- TAF8 (118696417): transcription initiation factor TFIID subunit 8 [K14649]
- TAF3 (118698128): transcription initiation factor TFIID subunit 3 [K14650]
- TAF15 (118694060): transcription initiation factor TFIID subunit 15 [K14651]

This pathway is Basal transcription factors - Molothrus ater (brown-headed cowbird).
KEGG pathway mate03022
Class: Genetic Information Processing > Transcription
